# Protein biosynthesis > ribosome biogenesis > small ribosomal subunit (SSU) > SSU proteome > component RPS3a

Organism: Actinidia chinensis
Source: MapMan bin assignment (PLAZA 5.0)

Genes assigned to this bin (3):
- Actinidia08471
- Actinidia40124
- Actinidia23536

Identifier: 17.1.3.1.4
Parent bin: Protein biosynthesis > ribosome biogenesis > small ribosomal subunit (SSU) > SSU proteome
